A KEGG organism pathway
Organism: Mytilus californianus (California mussel) (Eukaryotes > Animals > other Protostomes > Mollusks)
Projected from a reference pathway through KEGG orthologs, so not all of it need apply to this organism.

Interactions and regulation (reference wiring, genes placed by orthology):
Key: -> activation, -| inhibition, => induced expression, =| repressed expression, --- binding, -+- dissociation, ..> indirect effect, -/- lost interaction, ... state change.
Acetylcholine -> 127736982 [CHRM3]
L-Adrenaline/L-Noradrenaline -> 127733721 [ADRA1D]/127733142 [ADRA2A]
Dopamine -> 127734312 [DRD1]/127735655 [DRD1N]
4-Aminobutanoate -> 127714004 [GABRA]/127714019 [GABRA]/127716490 [GABRB]
Acetylcholine -> 127733769 [CHRNA10]
Serotonin -> 127728393 [HTR1]/127731043 [HTR1]/127734525 [HTR4]
ATP/UTP/ADP -> 127711539 [P2RX4]
L-Glutamate -> 127715509 [GRIA2]/127715510 [GRIA2]
L-Aspartate -> 127715509 [GRIA2]/127715510 [GRIA2]
L-Cysteate -> 127715509 [GRIA2]/127715510 [GRIA2]
L-Homocysteic acid -> 127715509 [GRIA2]/127715510 [GRIA2]
Glycine -> 127714225 [GLRA2] group (127714225 [GLRA2], 127715309 [GLRA2], 127716561 [GLRA2], 127715614 [GLRA3], 127715809 [GLRA3])
beta-Alanine -> 127714225 [GLRA2] group
Taurine -> 127714225 [GLRA2] group
Prostaglandin E2 -> 127708427 [PTGER4]
Porphyrin -> 127724745 [TSPO]
L-Glutamate/L-Aspartate/L-Cysteate -> 127723520 [GRM3]/127723534 [GRM7]
Triiodothyronine/Thyroxine -> 127718898 [THRA]
4-Aminobutanoate -> 127728876 [GABBR]
Progesterone -> 127714927 [PGRMC1_2]
Progesterone -> the complex of 127714927 [PGRMC1_2] + 127704404 [TMEM97]/127711556 [TMEM97]

Genes:
127736982: muscarinic acetylcholine receptor M5-like [K04131]
127733721: alpha-1A adrenergic receptor-like [K04137]
127733142: alpha-2A adrenergic receptor-like [K04138]
127734312: dopamine receptor 1-like [K04144]
127735655: dopamine receptor 2-like [K04148]
127728393: 5-hydroxytryptamine receptor 1D-like [K04153]
127731043: 5-hydroxytryptamine receptor-like [K04153]
127734525: 5-hydroxytryptamine receptor 4-like [K04160]
127726291: cholecystokinin receptor type A-like [K04194]
127726292: cholecystokinin receptor-like [K04194]
127717932: cardioacceleratory peptide receptor-like [K08376]
127718149: cardioacceleratory peptide receptor-like [K08376]
127705226: opioid growth factor receptor-like protein 1 [K27951]
127732352: orexin receptor type 2-like [K04239]
127732404: orexin receptor type 2-like [K04239]
127734288: terepressin/terephysin-like [K05243]
127708618: somatostatin receptor type 2-like [K04218]
127708801: tachykinin-like peptides receptor 99D [K04223]
127708439: tachykinin-like peptides receptor 99D [K04224]
127708457: tachykinin-like peptides receptor 99D [K04224]
127718812: cephalotocin receptor 1-like [K04226]
127737133: thyrostimulin alpha-2 subunit-like [K25483]
127708427: prostaglandin E2 receptor EP4 subtype-like [K04261]
127734599: adipokinetic hormone/corazonin-related peptide receptor variant I-like [K04280]
127734904: adipokinetic hormone/corazonin-related peptide receptor variant I-like isoform X1 [K04280]
127700413: thyrotropin-releasing hormone receptor-like [K04282]
127730444: corticotropin-releasing factor receptor 2-like isoform X1 [K04579]
127723520: metabotropic glutamate receptor-like isoform X1 [K04606]
127723534: metabotropic glutamate receptor 4-like [K04609]
127728876: gamma-aminobutyric acid type B receptor subunit 1-like [K04615]
127714004: gamma-aminobutyric acid receptor alpha-like [K05175]
127714019: gamma-aminobutyric acid receptor alpha-like [K05175]
127716490: gamma-aminobutyric acid receptor subunit beta-like [K05181]
127733769: neuronal acetylcholine receptor subunit alpha-10-like [K04811]
127711539: P2X purinoceptor 4-like isoform X1 [K05218]
127715509: glutamate receptor-like [K05198]
127715510: glutamate receptor-like [K05198]
127714225: glycine receptor subunit alpha-3-like isoform X1 [K05194]
127715309: glycine receptor subunit alpha-2-like [K05194]
127716561: glycine receptor subunit alpha-2-like [K05194]
127715614: glycine receptor subunit alpha-3-like [K05195]
127715809: glycine receptor subunit alpha-3-like [K05195]
127724745: translocator protein-like isoform X1 [K05770]
127718898: thyroid hormone receptor beta-like [K05547]
127714927: membrane-associated progesterone receptor component 1-like [K17278]
127704404: sigma intracellular receptor 2-like [K26171]
127711556: sigma intracellular receptor 2-like [K26171]

Name of this pathway: Neuroactive ligand-receptor interaction - Mytilus californianus (California mussel)
KEGG pathway mcaf04080
Class: Environmental Information Processing > Signaling molecules and interaction
